Organism: Thermoanaerobacter uzonensis DSM 18761. Proteins placed by automatic annotation (unreviewed entries).

Other members. Genes: SAMN02745195_02062 (A0A1M4ZPM9)

Pathway: sucrose metabolism (glycan biosynthesis) in Thermoanaerobacter uzonensis DSM 18761.
